Lipid metabolism > lipid degradation > fatty acid degradation > auxiliary degradation activities > dodecenoyl-CoA isomerase
Hordeum vulgare, MapMan bin assignment (PLAZA 5.0)

Identifier: 5.7.3.5.1
Parent bin: Lipid metabolism > lipid degradation > fatty acid degradation > auxiliary degradation activities

Genes assigned to this bin (3):
- Horvu_MOREX_3H01G166400
- Horvu_MOREX_1H01G528600
- Horvu_MOREX_3H01G166500
